Organism: Eragrostis curvula
Source: MapMan bin assignment (PLAZA 5.0)

Genes assigned to this bin (3):
- EJB05_08223
- EJB05_08751
- EJB05_53510

MapMan bin: Vesicle trafficking > post-Golgi trafficking > target membrane fusion > membrane fusion complexes > Qc-type SNARE components > SYP5-group component
Identifier: 22.3.5.1.4.1
Parent bin: Vesicle trafficking > post-Golgi trafficking > target membrane fusion > membrane fusion complexes > Qc-type SNARE components
